Gluconeogenesis in Shimia haliotis

Class: Carbohydrate biosynthesis. Proteins placed by automatic annotation (unreviewed entries).

Member: glucose-6-phosphate isomerase (EC 5.3.1.9). Genes: pgi (SAMN04488036_101755, A0A1I4B4T8)
  alpha-D-glucose 6-phosphate = beta-D-fructose 6-phosphate [RHEA:11816]
Member: triose-phosphate isomerase (EC 5.3.1.1). Genes: tpiA (SAMN04488036_101390, A0A1I4AHQ2)
  D-glyceraldehyde 3-phosphate = dihydroxyacetone phosphate [RHEA:18585]
Member: phosphoenolpyruvate carboxykinase (ATP) (EC 4.1.1.49). Genes: pckA (SAMN04488036_106217, A0A1I4FRU0)
  oxaloacetate + ATP = phosphoenolpyruvate + ADP + CO2 [RHEA:18617]
Member: pyruvate carboxylase (EC 6.4.1.1). Genes: SAMN04488036_105230 (A0A1I4F7E5)
  hydrogencarbonate + pyruvate + ATP = oxaloacetate + ADP + phosphate + H(+) [RHEA:20844]
